One subsystem of Gut microbiome atlas model msp_0226, a genome-scale metabolic model of Desulfovibrionaceae bacterium CIM:MAG 900 (metagenomic species pangenome msp_0226): 22 reactions.
The model file names no subsystems; reactions are grouped by the subsystem or pathway that their identifiers have in BiGG, VMH, KEGG or MetaCyc, so a group may be only a fragment of its pathway.

1. L-Arginine iminohydrolase, EC 3.5.3.6
   H2O + L-Arginine → NH3 + Citrulline  (cytosol)

2. L-Arginine carboxy-lyase, EC 4.1.1.19
   L-Arginine + H+ → CO2 + Agmatine  (cytosol)

3. Agmatine amidinohydrolase, EC 3.5.3.11
   H2O + Agmatine → Urea + Putrescine  (cytosol)

4. Acetyl-CoA:alkane-alpha,omega-diamine N-acetyltransferase, EC 2.3.1.57
   Acetyl-CoA + Putrescine → CoA + H+ + N-Acetylputrescine  (cytosol)

5. N2-Acetyl-L-ornithine amidohydrolase, EC 3.5.1.14, 3.5.1.16
   H2O + N-Acetylornithine → Acetate + Ornithine  (cytosol)

6. L-Ornithine ammonia-lyase(cyclizing), EC 4.3.1.12
   Ornithine → NH3 + H+ + L-Proline  (cytosol)

7. L-Proline:NAD+ 5-oxidoreductase, EC 1.5.1.2
   NAD + L-Proline ⇌ NADH + H+ + 1-Pyrroline-5-carboxylate  (cytosol)

8. L-Proline:NADP+ 5-oxidoreductase, EC 1.5.1.2
   NADP + L-Proline ⇌ NADPH + H+ + 1-Pyrroline-5-carboxylate  (cytosol)

9. Carbamoyl-phosphate:L-ornithine carbamoyltransferase, EC 2.1.3.3
   Ornithine + Carbamoylphosphate → Phosphate + 2 H+ + Citrulline  (cytosol)

10. N2-Acetyl-L-ornithine:L-glutamate N-acetyltransferase, EC 2.3.1.35
   L-Glutamate + N-Acetylornithine ⇌ Ornithine + N-Acetyl-L-glutamate  (cytosol)

11. ATP:N-acetyl-L-glutamate 5-phosphotransferase, EC 2.7.2.8
   ATP + H+ + N-Acetyl-L-glutamate ⇌ ADP + n-acetylglutamyl-phosphate  (cytosol)

12. N-Acetyl-L-glutamate-5-semialdehyde:NADP+ 5-oxidoreductase, EC 1.2.1.38
   NADP + Phosphate + 2-Acetamido-5-oxopentanoate ⇌ NADPH + n-acetylglutamyl-phosphate  (cytosol)

13. Creatinine amidohydrolase, EC 3.5.2.10
   H2O + Creatinine → Creatine  (cytosol)

14. 4-Aminobutyraldehyde:NAD+ oxidoreductase, EC 1.2.1.3
   H2O + NADP + 4-Aminobutanal → NADPH + 2 H+ + GABA  (cytosol)

15. N2-Acetyl-L-ornithine:2-oxoglutarate aminotransferase, EC 2.6.1.11
   2-Oxoglutarate + N-Acetylornithine ⇌ L-Glutamate + 2-Acetamido-5-oxopentanoate  (cytosol)

16. ATP:L-glutamate 5-phosphotransferase, EC 2.7.2.11
   ATP + L-Glutamate + H+ ⇌ ADP + L-Glutamyl 5-phosphate  (cytosol)

17. L-Glutamate-5-semialdehyde:NADP+ 5-oxidoreductase (phosphorylationg), EC 1.2.1.41
   NADP + Phosphate + L-Glutamate5-semialdehyde ⇌ NADPH + L-Glutamyl 5-phosphate  (cytosol)

18. Acetyl-CoA:L-glutamate N-acetyltransferase, EC 2.3.1.1
   Acetyl-CoA + L-Glutamate → CoA + H+ + N-Acetyl-L-glutamate  (cytosol)

19. 4-aminobutanal:NAD+ 1-oxidoreductase, EC 1.2.1.19, 1.2.1.3
   H2O + NAD + 4-Aminobutanal → NADH + 2 H+ + GABA  (cytosol)

20. trans-4-Hydroxy-L-proline:NAD+ 5-oxidoreductase, EC 1.5.1.2, 1.5.1.12
   NAD + trans-4-Hydroxy-L-proline ⇌ NADH + H+ + 3-Hydroxy-L-1-pyrroline-5-carboxylate  (cytosol)

21. trans-4-Hydroxy-L-proline:NADP+ 5-oxidoreductase, EC 1.5.1.2, 1.5.1.12
   NADP + trans-4-Hydroxy-L-proline ⇌ NADPH + H+ + 3-Hydroxy-L-1-pyrroline-5-carboxylate  (cytosol)

22. N4-Acetylaminobutanal:NAD+ oxidoreductase, EC 1.2.1.3
   H2O + NAD + N4-Acetylaminobutanal → NADH + 2 H+ + 4-Acetamidobutanoate  (cytosol)

Subsystem: Arginine and proline metabolism